One subsystem of EMBL GEMs Aquimarina amphilecti DSM 25232, a genome-scale metabolic model of Aquimarina amphilecti DSM 25232: 91 reactions and 45 genes.
The model file names no subsystems; reactions are grouped by the subsystem or pathway that their identifiers have in BiGG, VMH, KEGG or MetaCyc, so a group may be only a fragment of its pathway.

1. Adenylate kinase, EC 2.7.4.3
   AMP + ATP ⇌ 2 ADP  (cytosol)
   Genes: WP_091411448.1

2. Adentylate kinase (GTP), EC 2.7.4.4
   AMP + GTP ⇌ ADP + GDP  (cytosol)
   Genes: WP_091406312.1 or WP_091411448.1

3. Ap4A synthetase, EC 2.7.7
   2 ATP + H+ → P1,P4-Bis(5'-adenosyl) tetraphosphate + Diphosphate  (cytosol)
   Genes: WP_091410261.1

4. Ap4A hydrolase, EC 3.6.1.41
   P1,P4-Bis(5'-adenosyl) tetraphosphate + H2O → 2 ADP + 2 H+  (cytosol)

5. ATP amine hydrolysis (spontaneous), EC 3.5.4.18
   ATP + H+ + H2O → ITP + Ammonium  (cytosol)
   Genes: none (spontaneous)

6. Adentylate kinase (ITP)
   AMP + ITP ⇌ ADP + IDP  (cytosol)
   Genes: WP_091411448.1

7. Nucleoside-triphosphatase (ITP), EC 3.6.1.5
   H2O + ITP → H+ + IDP + Phosphate  (cytosol)
   Genes: WP_091407610.1

8. Nucleoside triphosphate pyrophosphorylase (itp), EC 3.6.1.8
   H2O + ITP → H+ + IMP + Diphosphate  (cytosol)
   Genes: WP_091406034.1 or WP_091408451.1

9. 5'-nucleotidase (IMP), EC 3.1.3.5
   H2O + IMP → Inosine + Phosphate  (cytosol)
   Genes: WP_091408070.1 or WP_091409724.1

10. Purine-nucleoside phosphorylase (Inosine), EC 2.4.2.15
   Inosine + Phosphate ⇌ Hypoxanthine + Alpha-D-Ribose 1-phosphate  (cytosol)
   Genes: WP_091407371.1 or WP_091409671.1

11. Hypoxanthine dehydrogenase, EC 1.17.1.4
   H2O + Hypoxanthine + NAD+ → H+ + NADH + Xanthine  (cytosol)
   Genes: WP_091404441.1 or WP_091404445.1

12. Purine-nucleoside phosphorylase (Xanthosine), EC 2.4.2.1
   Phosphate + Xanthosine ⇌ Alpha-D-Ribose 1-phosphate + Xanthine  (cytosol)
   Genes: WP_091407371.1 or WP_091409671.1

13. Purine-nucleoside phosphorylase (Adenosine), EC 2.4.2.1
   Adenosine + Phosphate ⇌ Adenine + Alpha-D-Ribose 1-phosphate  (cytosol)
   Genes: WP_091407371.1 or WP_091409671.1

14. Adenine deaminase, EC 3.5.4.2
   Adenine + H+ + H2O → Hypoxanthine + Ammonium  (cytosol)
   Genes: WP_091408677.1

15. Purine-nucleoside phosphorylase (Deoxyinosine), EC 2.4.2.4
   Deoxyinosine + Phosphate ⇌ 2-Deoxy-D-ribose 1-phosphate + Hypoxanthine  (cytosol)
   Genes: WP_091407371.1 or WP_091409671.1

16. Deoxyuridine phosphorylase, EC 2.4.2.4
   Deoxyuridine + Phosphate ⇌ 2-Deoxy-D-ribose 1-phosphate + Uracil  (cytosol)
   Genes: WP_091409671.1

17. Purine-nucleoside phosphorylase (Deoxyadenosine), EC 2.4.2.1
   Deoxyadenosine + Phosphate ⇌ 2-Deoxy-D-ribose 1-phosphate + Adenine  (cytosol)
   Genes: WP_091407371.1 or WP_091409671.1

18. Purine-nucleoside phosphorylase (Deoxyguanosine), EC 2.4.2.4
   Deoxyguanosine + Phosphate ⇌ 2-Deoxy-D-ribose 1-phosphate + Guanine  (cytosol)
   Genes: WP_091407371.1 or WP_091409671.1

19. Thymidine phosphorylase, EC 2.4.2.4
   Phosphate + Thymidine ⇌ 2-Deoxy-D-ribose 1-phosphate + Thymine  (cytosol)

20. Guanine phosphoribosyltransferase, EC 2.4.2.8
   Guanine + 5-Phospho-alpha-D-ribose 1-diphosphate → GMP + Diphosphate  (cytosol)
   Genes: WP_091411149.1

21. Guanylate kinase (GMP:ATP), EC 2.7.4.8
   ATP + GMP ⇌ ADP + GDP  (cytosol)
   Genes: WP_091406312.1

22. 5'-nucleotidase (GMP), EC 3.1.3.5
   GMP + H2O → Guanosine + Phosphate  (cytosol)
   Genes: WP_091408070.1 or WP_091409724.1 or WP_091409726.1

23. Purine-nucleoside phosphorylase (Guanosine), EC 2.4.2.15
   Guanosine + Phosphate ⇌ Guanine + Alpha-D-Ribose 1-phosphate  (cytosol)
   Genes: WP_091407371.1 or WP_091409671.1

24. Pyrimidine-nucleoside phosphorylase (uracil), EC 2.4.2.3
   Phosphate + Uridine ⇌ Alpha-D-Ribose 1-phosphate + Uracil  (cytosol)
   Genes: WP_091405812.1

25. Uracil phosphoribosyltransferase, EC 2.4.2.9
   5-Phospho-alpha-D-ribose 1-diphosphate + Uracil → Diphosphate + UMP  (cytosol)
   Genes: WP_091404622.1 or WP_091407043.1 or WP_091410782.1

26. 5'-nucleotidase (UMP), EC 3.1.3.5
   H2O + UMP → Phosphate + Uridine  (cytosol)
   Genes: WP_091408070.1 or WP_091409724.1 or WP_091409726.1 or WP_091411606.1

27. Uridine kinase  ATPUridine, EC 2.7.1.48
   ATP + Uridine → ADP + H+ + UMP  (cytosol)
   Genes: WP_091410889.1

28. UMP kinase, EC 2.7.4.4
   ATP + UMP ⇌ ADP + UDP  (cytosol)
   Genes: WP_091406062.1 or WP_091407963.1

29. Uridine kinase (GTP:Uridine), EC 2.7.1.48
   GTP + Uridine → GDP + H+ + UMP  (cytosol)
   Genes: WP_091410889.1

30. Adenine phosphoribosyltransferase, EC 2.4.2.8
   Adenine + 5-Phospho-alpha-D-ribose 1-diphosphate → AMP + Diphosphate  (cytosol)
   Genes: WP_091411149.1

31. Xanthine dehydrogenase, EC 1.17.1.4
   H2O + NAD+ + Xanthine → H+ + NADH + Urate  (cytosol)
   Genes: WP_091404441.1 or WP_091404445.1

32. Cytosine deaminase, EC 3.5.4.1
   Cytosine + H+ + H2O → Ammonium + Uracil  (cytosol)
   Genes: WP_091408131.1

33. Cytidylate kinase (CMP), EC 2.7.4.25
   ATP + CMP ⇌ ADP + CDP  (cytosol)
   Genes: WP_091406062.1

34. Nucleoside-diphosphate kinase (ATP:CDP), EC 2.7.4.6
   ATP + CDP ⇌ ADP + CTP  (cytosol)
   Genes: WP_091410826.1

35. Nucleoside-triphosphatase (CTP), EC 3.6.1.5
   CTP + H2O → CDP + H+ + Phosphate  (cytosol)
   Genes: WP_091407610.1

36. Pyruvate kinase(4), EC 2.7.1.40
   CDP + H+ + Phosphoenolpyruvate → CTP + Pyruvate  (cytosol)
   Genes: WP_091406636.1

37. Nucleoside triphosphate pyrophosphorylase (ctp), EC 3.6.1.8
   CTP + H2O → CMP + H+ + Diphosphate  (cytosol)
   Genes: WP_091408451.1

38. Ribonucleoside-diphosphate reductase (CDP), EC 1.17.4.1
   CDP + Reduced thioredoxin → DCDP + H2O + Oxidized thioredoxin  (cytosol)
   Genes: WP_027394894.1 or (WP_091408136.1 and WP_091408137.1) or (WP_091408136.1 and WP_091408137.1 and WP_091409094.1)

39. Cytidylate kinase (dCMP), EC 2.7.4.25
   ATP + DCMP ⇌ ADP + DCDP  (cytosol)
   Genes: WP_091406062.1

40. Nucleoside-diphosphate kinase (ATP:dCDP), EC 2.7.4.6
   ATP + DCDP ⇌ ADP + DCTP  (cytosol)
   Genes: WP_091410826.1

41. Nucleoside triphosphate pyrophosphorylase (dctp), EC 3.6.1.65
   DCTP + H2O → DCMP + H+ + Diphosphate  (cytosol)
   Genes: WP_091408451.1

42. 5'-nucleotidase (dCMP), EC 3.1.3.89
   DCMP + H2O → Deoxycytidine + Phosphate  (cytosol)
   Genes: WP_091408070.1 or WP_091409726.1

43. Deoxycytidine deaminase, EC 3.5.4.5
   Deoxycytidine + H+ + H2O → Deoxyuridine + Ammonium  (cytosol)
   Genes: WP_091411561.1

44. Deoxyuridine kinase (ATP:Deoxyuridine), EC 2.7.1.21
   ATP + Deoxyuridine → ADP + DUMP + H+  (cytosol)
   Genes: WP_027394669.1

45. 5'-nucleotidase (dUMP), EC 3.1.3.89
   DUMP + H2O → Deoxyuridine + Phosphate  (cytosol)
   Genes: WP_091408070.1 or WP_091409726.1 or WP_091411606.1

46. Thymidylate synthase, EC 2.1.1.45
   DUMP + 5,10-Methylenetetrahydrofolate → 7,8-Dihydrofolate + DTMP  (cytosol)
   Genes: WP_091407757.1 or WP_091409668.1

47. DTMP kinase, EC 2.7.4.9
   ATP + DTMP ⇌ ADP + DTDP  (cytosol)

48. Nucleoside-diphosphate kinase (ATP:dTDP), EC 2.7.4.6
   ATP + DTDP ⇌ ADP + DTTP  (cytosol)
   Genes: WP_091410826.1

49. Nucleoside triphosphate pyrophosphorylase (dttp), EC 3.6.1.19
   DTTP + H2O → DTMP + H+ + Diphosphate  (cytosol)
   Genes: WP_091408451.1

50. 5'-nucleotidase (dTMP), EC 3.1.3.89
   DTMP + H2O → Phosphate + Thymidine  (cytosol)
   Genes: WP_091408070.1 or WP_091409726.1 or WP_091411606.1

51. Thymidine kinase (ATP:thymidine), EC 2.7.1.21
   ATP + Thymidine → ADP + DTMP + H+  (cytosol)
   Genes: WP_027394669.1

52. Uridylate kinase (dUMP), EC 2.7.4.9
   ATP + DUMP ⇌ ADP + DUDP  (cytosol)
   Genes: WP_091406062.1

53. Nucleoside-diphosphate kinase (ATP:dUDP), EC 2.7.4.6
   ATP + DUDP ⇌ ADP + DUTP  (cytosol)
   Genes: WP_091410826.1

54. DUTP diphosphatase, EC 3.6.1.23
   DUTP + H2O → DUMP + H+ + Diphosphate  (cytosol)
   Genes: WP_091406371.1

55. Diguanylate cyclase
   2 GTP → 2 Diphosphate + Cyclic diguanosine monophosphate  (cytosol)
   Genes: WP_091406589.1 or WP_091407012.1 or WP_091407108.1 or WP_091408328.1

56. GTP amine hydrolysis (spontaneous)
   GTP + H+ + H2O → Ammonium + XTP  (cytosol)
   Genes: none (spontaneous)

57. Nucleoside triphosphate pyrophosphorylase (xtp), EC 3.6.1.66
   H2O + XTP → H+ + Diphosphate + Xanthosine 5'-phosphate  (cytosol)
   Genes: WP_091406034.1

58. 5'-nucleotidase (XMP), EC 3.1.3.5
   H2O + Xanthosine 5'-phosphate → Phosphate + Xanthosine  (cytosol)
   Genes: WP_091408070.1 or WP_091409724.1 or WP_091409726.1

59. Linear diguanylate phosphodiesterase
   H2O + 5-Phosphoguanylyl(3->5)guanosine → 2 GMP + H+  (cytosol)

60. Nucleoside-diphosphate kinase (ATP:GDP), EC 2.7.4.6
   ATP + GDP ⇌ ADP + GTP  (cytosol)
   Genes: WP_091410826.1

61. Nucleoside-diphosphate kinase (ATP:UDP), EC 2.7.4.6
   ATP + UDP ⇌ ADP + UTP  (cytosol)
   Genes: WP_091410826.1

62. Nucleoside triphosphate pyrophosphorylase (utp), EC 3.6.1.8
   H2O + UTP → H+ + Diphosphate + UMP  (cytosol)
   Genes: WP_091408451.1

63. Nicotinate-nucleotide adenylyltransferase, EC 2.7.7.18
   ATP + H+ + Nicotinate D-ribonucleotide ⇌ Deamino-NAD+ + Diphosphate  (cytosol)
   Genes: WP_091406314.1

64. 5'-nucleotidase (CMP), EC 3.1.3.91
   CMP + H2O → Cytidine + Phosphate  (cytosol)
   Genes: WP_091408070.1 or WP_091409724.1 or WP_091409726.1

65. Cytidine deaminase, EC 3.5.4.5
   Cytidine + H+ + H2O → Ammonium + Uridine  (cytosol)
   Genes: WP_091411561.1

66. ATP:cytidine 5'-phosphotransferase, EC 2.7.1.48
   ATP + Cytidine → ADP + CMP + H+  (cytosol)
   Genes: WP_091410889.1

67. Cytidine kinase (GTP), EC 2.7.1.48
   Cytidine + GTP → CMP + GDP + H+  (cytosol)
   Genes: WP_091410889.1

68. 5'-nucleotidase (AMP), EC 3.1.3.5
   AMP + H2O → Adenosine + Phosphate  (cytosol)
   Genes: WP_091408070.1 or WP_091409724.1 or WP_091409726.1

69. Adenosine deaminase, EC 3.5.4.4
   Adenosine + H+ + H2O → Inosine + Ammonium  (cytosol)
   Genes: WP_091408366.1

70. Adenosine kinase, EC 2.7.1.74
   Adenosine + ATP → ADP + AMP + H+  (cytosol)
   Genes: WP_027393042.1 or WP_091406651.1 or WP_091411448.1

71. Nucleoside-triphosphatase (GTP), EC 3.6.5.6
   GTP + H2O → GDP + H+ + Phosphate  (cytosol)
   Genes: WP_091407610.1

72. Nucleoside triphosphate pyrophosphorylase (gtp), EC 3.6.1.8
   GTP + H2O → GMP + H+ + Diphosphate  (cytosol)
   Genes: WP_091408451.1

73. Nucleoside triphosphate pyrophosphorylase (atp), EC 3.6.1.8
   ATP + H2O → AMP + H+ + Diphosphate  (cytosol)
   Genes: WP_091408451.1

74. Pyruvate kinase(2), EC 2.7.1.40
   H+ + Phosphoenolpyruvate + UDP → Pyruvate + UTP  (cytosol)
   Genes: WP_091406636.1

75. Pyruvate kinase(3), EC 2.7.1.40
   GDP + H+ + Phosphoenolpyruvate → GTP + Pyruvate  (cytosol)
   Genes: WP_091406636.1

76. Ribonucleoside-diphosphate reductase (ADP), EC 1.17.4.1
   ADP + Reduced thioredoxin → DADP + H2O + Oxidized thioredoxin  (cytosol)
   Genes: WP_027394894.1 or (WP_091408136.1 and WP_091408137.1) or (WP_091408136.1 and WP_091408137.1 and WP_091409094.1)

77. Deoxyadenylate kinase, EC 2.7.4.3
   ATP + DAMP ⇌ ADP + DADP  (cytosol)
   Genes: WP_091408392.1 or WP_091411448.1

78. Nucleoside-diphosphate kinase (ATP:dADP), EC 2.7.4.6
   ATP + DADP ⇌ ADP + DATP  (cytosol)
   Genes: WP_091410826.1

79. DATP amine hydrolysis (spontaneous)
   DATP + H+ + H2O → DITP + Ammonium  (cytosol)
   Genes: none (spontaneous)

80. Nucleoside triphosphate pyrophosphorylase (ditp), EC 3.6.1.66
   DITP + H2O → DIMP + H+ + Diphosphate  (cytosol)
   Genes: WP_091406034.1 or WP_091408451.1

81. 5'-nucleotidase (dIMP)
   DIMP + H2O → Deoxyinosine + Phosphate  (cytosol)

82. Nucleoside triphosphate pyrophosphorylase (datp), EC 3.6.1.19
   DATP + H2O → DAMP + H+ + Diphosphate  (cytosol)
   Genes: WP_091408451.1

83. 5'-nucleotidase (dAMP), EC 3.1.3.89
   DAMP + H2O → Deoxyadenosine + Phosphate  (cytosol)
   Genes: WP_091408070.1 or WP_091409726.1

84. Deoxyadenosine deaminase, EC 3.5.4.4
   Deoxyadenosine + H+ + H2O → Deoxyinosine + Ammonium  (cytosol)
   Genes: WP_091408366.1

85. Ribonucleoside-diphosphate reductase (GDP), EC 1.17.4.1
   GDP + Reduced thioredoxin → DGDP + H2O + Oxidized thioredoxin  (cytosol)
   Genes: WP_027394894.1 or (WP_091408136.1 and WP_091408137.1) or (WP_091408136.1 and WP_091408137.1 and WP_091409094.1)

86. Deoxyguanylate kinase (dGMP:ATP), EC 2.7.4.8
   ATP + DGMP ⇌ ADP + DGDP  (cytosol)
   Genes: WP_091406312.1

87. Nucleoside-diphosphate kinase (ATP:dGDP), EC 2.7.4.6
   ATP + DGDP ⇌ ADP + DGTP  (cytosol)
   Genes: WP_091410826.1

88. Nucleoside triphosphate pyrophosphorylase (dgtp), EC 3.6.1.19
   DGTP + H2O → DGMP + H+ + Diphosphate  (cytosol)
   Genes: WP_091408451.1

89. 5'-nucleotidase (dGMP), EC 3.1.3.89
   DGMP + H2O → Deoxyguanosine + Phosphate  (cytosol)
   Genes: WP_091408070.1 or WP_091409726.1

90. Nucleoside triphosphate tripolyhydrolase, EC 3.1.5.1
   DGTP + H2O → Deoxyguanosine + Inorganic triphosphate  (cytosol)
   Genes: WP_091408195.1

91. Ribonucleoside-diphosphate reductase (UDP), EC 1.17.4.1
   Reduced thioredoxin + UDP → DUDP + H2O + Oxidized thioredoxin  (cytosol)
   Genes: WP_027394894.1 or (WP_091408136.1 and WP_091408137.1) or (WP_091408136.1 and WP_091408137.1 and WP_091409094.1)

Genes: WP_091408366.1, WP_091408677.1, WP_091411448.1, WP_091406312.1, WP_027393042.1, WP_091406651.1, WP_091411149.1, WP_091410261.1, WP_091408131.1, WP_091411561.1, WP_091410889.1, WP_091406062.1, WP_091408392.1, WP_091406589.1, WP_091407012.1, WP_091407108.1, WP_091408328.1, WP_027394669.1, WP_091409671.1, WP_091406371.1, WP_091404441.1, WP_091404445.1, WP_091410826.1, WP_091406314.1, WP_091408070.1, WP_091409726.1, WP_091411606.1, WP_091409724.1, WP_091407610.1, WP_091408451.1, WP_091406034.1, WP_091408195.1, WP_091407371.1, WP_091406636.1, WP_091405812.1, WP_027394894.1, WP_091408136.1, WP_091408137.1, WP_091409094.1, WP_091407757.1, WP_091409668.1, WP_091407963.1, WP_091404622.1, WP_091407043.1, WP_091410782.1

Subsystem: Nucleotide Salvage Pathway